Organism: Buchnera aphidicola (Tuberolachnus salignus). Proteins placed by automatic annotation (unreviewed entries).

Sub-pathway: L-leucine from 3-methyl-2-oxobutanoate
Step 1 of 4: 2-isopropylmalate synthase (EC 2.3.3.13). Genes: leuA (BTSPAZIEG_0421, A0A160SZ88)
  3-methyl-2-oxobutanoate + acetyl-CoA + H2O = (2S)-2-isopropylmalate + CoA + H(+) [RHEA:21524]
Step 2 of 4: 3-isopropylmalate dehydratase (EC 4.2.1.33). Genes: leuD (BTSPAZIEG_0420, A0A160SX45), leuC (BTSPAZIEG_0419, A0A161K9T8)
  (2R,3S)-3-isopropylmalate = (2S)-2-isopropylmalate [RHEA:32287]
Step 3 of 4: 3-isopropylmalate dehydrogenase (EC 1.1.1.85). Genes: leuB (BTSPAZIEG_0418, A0A160SXA3)
  (2R,3S)-3-isopropylmalate + NAD(+) = 4-methyl-2-oxopentanoate + CO2 + NADH [RHEA:32271]

Pathway: L-leucine biosynthesis (amino-acid biosynthesis) in Buchnera aphidicola (Tuberolachnus salignus).
